L-methionine biosynthesis via de novo pathway in Simiduia agarivorans SA1 = DSM 21679

Class: Amino-acid biosynthesis. Proteins placed by automatic annotation (unreviewed entries).

Sub-pathway: L-homoserine from L-aspartate
Step 1 of 3: aspartate kinase (EC 2.7.2.4). Genes: M5M_00035 (K4KH35)
  L-aspartate + ATP = 4-phospho-L-aspartate + ADP [RHEA:23776]
Step 2 of 3: aspartate-semialdehyde dehydrogenase (EC 1.2.1.11). Genes: asd (M5M_00580, K4KEK0)
  L-aspartate 4-semialdehyde + phosphate + NADP(+) = 4-phospho-L-aspartate + NADPH + H(+) [RHEA:24284]
Step 3 of 3: homoserine dehydrogenase (EC 1.1.1.3). Genes: M5M_03455 (K4KI66)
  L-homoserine + NAD(+) = L-aspartate 4-semialdehyde + NADH + H(+) [RHEA:15757]

Sub-pathway: O-succinyl-L-homoserine from L-homoserine
Step 1 of 1: homoserine O-succinyltransferase (EC 2.3.1.46). Genes: metX (M5M_11325, K4KZT0)
  L-homoserine + succinyl-CoA = O-succinyl-L-homoserine + CoA [RHEA:22008]

Sub-pathway: L-homocysteine from O-succinyl-L-homoserine
Step 1 of 1. Genes: metZ (M5M_00635, K4KTQ8)
  O-succinyl-L-homoserine + hydrogen sulfide = L-homocysteine + succinate [RHEA:27826]

Sub-pathway: L-methionine from L-homocysteine (MetE route)
Step 1 of 1: 5-methyltetrahydropteroyltriglutamate--homocysteine S-methyltransferase (EC 2.1.1.14). Genes: metE (M5M_13485, K4KLE7)
  5-methyltetrahydropteroyltri-L-glutamate + L-homocysteine = tetrahydropteroyltri-L-glutamate + L-methionine [RHEA:21196]

Sub-pathway: L-methionine from L-homocysteine (MetH route)
Step 1 of 1: methionine synthase (EC 2.1.1.13). Genes: metH (M5M_02155, K4KHL4)
  (6S)-5-methyl-5,6,7,8-tetrahydrofolate + L-homocysteine = (6S)-5,6,7,8-tetrahydrofolate + L-methionine [RHEA:11172]
